One subsystem of EMBL GEMs Nautella italica CECT 7645, a genome-scale metabolic model of Nautella italica CECT 7645: 24 reactions and 17 genes.
The model file names no subsystems; reactions are grouped by the subsystem or pathway that their identifiers have in BiGG, VMH, KEGG or MetaCyc, so a group may be only a fragment of its pathway.

1. Murein D,D-endopeptidase (murein5px4p) (periplasm)
   H2O + Two disacharide linked murein units, pentapeptide crosslinked tetrapeptide (A2pm->D-ala) (middle of chain) → Two linked disacharide pentapeptide and tetrapeptide murein units (uncrosslinked, middle of chain)  (periplasm)
   Genes: WP_008559345.1 or mepA

2. Murein D,D-endopeptidase (murein4px4px4p) (periplasm)
   H2O + Three disacharide linked murein units (tetrapeptide crosslinked tetrapeptide (A2pm->D-ala) & tetrapeptide corsslinked tetrapeptide (A2pm->D-ala)) (middle of chain) → Three disacharide linked murein units (tetrapeptide crosslinked tetrapeptide (A2pm->D-ala), one uncrosslinked tetrapaptide) (middle of chain)  (periplasm)
   Genes: WP_008559345.1 or mepA

3. Murein lytic transglycosylase (murein4px4p4p) (periplasm)
   Three disacharide linked murein units (tetrapeptide crosslinked tetrapeptide (A2pm->D-ala), one uncrosslinked tetrapaptide) (middle of chain) → N-Acetyl-D-glucosamine(anhydrous)N-Acetylmuramyl-tetrapeptide + Two disacharide linked murein units, tetrapeptide corsslinked tetrapeptide (A2pm->D-ala) (middle of chain)  (periplasm)
   Genes: KUV39_RS06380 or WP_037303070.1 or WP_050687425.1 or WP_082204888.1

4. GlcNAc-anhMurNAc tetrapeptide transport in via proton symport (periplasm)
   N-Acetyl-D-glucosamine(anhydrous)N-Acetylmuramyl-tetrapeptide [periplasm] + H+ [periplasm] → N-Acetyl-D-glucosamine(anhydrous)N-Acetylmuramyl-tetrapeptide [cytosol] + H+ [cytosol]

5. N-Acetyl-D-glucosamine(anhydrous)N-Acetylmuramyl-tetrapeptide amidase
   N-Acetyl-D-glucosamine(anhydrous)N-Acetylmuramyl-tetrapeptide + H2O → L-alanine-D-glutamate-meso-2,6-diaminoheptanedioate-D-alanine + N-Acetyl-D-glucosamine(anhydrous)N-Acetylmuramic acid  (cytosol)
   Genes: WP_008558717.1

6. Tetrapeptide L,D-carboxypeptidase
   L-alanine-D-glutamate-meso-2,6-diaminoheptanedioate-D-alanine + H2O → L-alanine-D-glutamate-meso-2,6-diaminoheptanedioate + D-Alanine  (cytosol)

7. L-alanyl-gamma-D-glutamyl-meso-diaminopimelate hydrolase
   L-alanine-D-glutamate-meso-2,6-diaminoheptanedioate + H2O → Meso-2,6-Diaminoheptanedioate + L-alanine-D-glutamate  (cytosol)

8. L-alanyl-gamma-glutamate epimerase, EC 5.1.1.20
   L-alanine-D-glutamate ⇌ L-alanine-L-glutamate  (cytosol)
   Genes: WP_050686973.1

9. L-alanyl-gamma-L-glutamate peptidase, EC 3.4.13.18
   L-alanine-L-glutamate + H2O → L-Alanine + L-Glutamate  (cytosol)

10. UDP-N-acetylmuramate:L-alanyl-gamma-D-glutamyl-meso-diaminopimelate ligase
   L-alanine-D-glutamate-meso-2,6-diaminoheptanedioate + ATP + UDP-N-acetylmuramate → ADP + H+ + Phosphate + UDP-N-acetylmuramoyl-L-alanyl-D-gamma-glutamyl-meso-2,6-diaminopimelate  (cytosol)

11. N-Acetyl-D-glucosamine(anhydrous)N-Acetylmuramyl beta -1,4-N-acetylglucosaminidase
   N-Acetyl-D-glucosamine(anhydrous)N-Acetylmuramic acid + H2O → N-Acetyl-D-glucosamine + 1,6-anhydrous-N-Acetylmuramate  (cytosol)
   Genes: WP_008562536.1

12. N-acetylglucosamine kinase, EC 2.7.1.59
   N-Acetyl-D-glucosamine + ATP → N-Acetyl-D-glucosamine 6-phosphate + ADP + H+  (cytosol)

13. 1,6-anhydrous-N-Acetylmuramate kinase
   1,6-anhydrous-N-Acetylmuramate + ATP + H2O → N-acetylmuramate 6-phosphate + ADP + H+  (cytosol)
   Genes: WP_037302877.1

14. N-Acetyl-D-glucosamine(anhydrous)N-Acetylmuramyl-tetrapeptide beta -1,4-N-acetylglucosaminidase
   N-Acetyl-D-glucosamine(anhydrous)N-Acetylmuramyl-tetrapeptide + H2O → N-Acetyl-D-glucosamine + 1,6-anhydrous-N-Acetylmuramyl-tetrapeptide  (cytosol)
   Genes: WP_008562536.1

15. Anhydrous-N-Acetylmuramyl-tetrapeptide amidase
   1,6-anhydrous-N-Acetylmuramyl-tetrapeptide + H2O → L-alanine-D-glutamate-meso-2,6-diaminoheptanedioate-D-alanine + 1,6-anhydrous-N-Acetylmuramate  (cytosol)
   Genes: WP_008558717.1

16. Murein D,D-endopeptidase (murein4px4p) (periplasm)
   H2O + Two disacharide linked murein units, tetrapeptide corsslinked tetrapeptide (A2pm->D-ala) (middle of chain) → Two linked disacharide tetrapeptide murein units (uncrosslinked, middle of chain)  (periplasm)
   Genes: WP_008559345.1 or mepA

17. Murein lytic transglycosylase (murein4p4p) (periplasm)
   Two linked disacharide tetrapeptide murein units (uncrosslinked, middle of chain) → 2 N-Acetyl-D-glucosamine(anhydrous)N-Acetylmuramyl-tetrapeptide  (periplasm)
   Genes: KUV39_RS06380 or WP_037303070.1 or WP_050687425.1 or WP_082204888.1

18. Murein L,D-endopeptidase (murein5px3p) (periplasm)
   H2O + Two disacharide linked murein units, pentapeptide corsslinked tripeptide (A2pm->A2pm) (middle of chain) → Two linked disacharide pentapeptide and tripeptide murein units (uncrosslinked, middle of chain)  (periplasm)
   Genes: WP_008559069.1 or WP_008561376.1 or WP_008561487.1 or WP_008561820.1 or WP_035253404.1 or WP_037302227.1 or WP_082204896.1

19. Murein lytic transglycosylase (murein4p3p) (periplasm)
   Two linked disacharide tetrapeptide and tripeptide murein units (uncrosslinked, middle of chain) → N-Acetyl-D-glucosamine(anhydrous)N-Acetylmuramyl-tripeptide + N-Acetyl-D-glucosamine(anhydrous)N-Acetylmuramyl-tetrapeptide  (periplasm)
   Genes: KUV39_RS06380 or WP_037303070.1 or WP_050687425.1 or WP_082204888.1

20. GlcNAc-anhMurNAc tripeptide transport in via proton symport (periplasm)
   N-Acetyl-D-glucosamine(anhydrous)N-Acetylmuramyl-tripeptide [periplasm] + H+ [periplasm] → N-Acetyl-D-glucosamine(anhydrous)N-Acetylmuramyl-tripeptide [cytosol] + H+ [cytosol]

21. N-Acetyl-D-glucosamine(anhydrous)N-Acetylmuramyl-tripeptide amidase
   N-Acetyl-D-glucosamine(anhydrous)N-Acetylmuramyl-tripeptide + H2O → L-alanine-D-glutamate-meso-2,6-diaminoheptanedioate + N-Acetyl-D-glucosamine(anhydrous)N-Acetylmuramic acid  (cytosol)
   Genes: WP_008558717.1

22. N-Acetyl-D-glucosamine(anhydrous)N-Acetylmuramyl-tripeptide beta -1,4-N-acetylglucosaminidase
   N-Acetyl-D-glucosamine(anhydrous)N-Acetylmuramyl-tripeptide + H2O → N-Acetyl-D-glucosamine + 1,6-anhydrous-N-Acetylmuramyl-tripeptide  (cytosol)
   Genes: WP_008562536.1

23. Anhydrous-N-Acetylmuramyl-tripeptide amidase
   1,6-anhydrous-N-Acetylmuramyl-tripeptide + H2O → L-alanine-D-glutamate-meso-2,6-diaminoheptanedioate + 1,6-anhydrous-N-Acetylmuramate  (cytosol)
   Genes: WP_008558717.1

24. Murein lytic transglycosylase (murein3p3p) (periplasm)
   Two linked disacharide tripeptide murein units (uncrosslinked, middle of chain) → 2 N-Acetyl-D-glucosamine(anhydrous)N-Acetylmuramyl-tripeptide  (periplasm)
   Genes: KUV39_RS06380 or WP_037303070.1 or WP_050687425.1 or WP_082204888.1

Genes: WP_008558717.1, WP_008562536.1, WP_050686973.1, WP_037302877.1, WP_008559345.1, mepA, WP_008559069.1, WP_008561376.1, WP_008561487.1, WP_008561820.1, WP_035253404.1, WP_037302227.1, WP_082204896.1, KUV39_RS06380, WP_037303070.1, WP_050687425.1, WP_082204888.1

Subsystem: Murein Recycling